Glycine, serine and threonine metabolism - Brucella intermedia
KEGG pathway oin00260
Organism: Brucella intermedia (Prokaryotes > Bacteria > Alphaproteobacteria > Brucella)
Genes are placed on KEGG's reference pathway by orthology. The organism may not use every step.
Class: Metabolism > Amino acid metabolism

Threonine biosynthesis, aspartate => homoserine => threonine (module M00018, complete in this genome)
1) L-Aspartate => 4-Phospho-L-aspartate. ATP + L-Aspartate <=> ADP + 4-Phospho-L-aspartate (R00480, EC 2.7.2.4). Catalysed by aspartate kinase: IAR37_01025.
2) 4-Phospho-L-aspartate => L-Aspartate 4-semialdehyde. L-Aspartate 4-semialdehyde + Orthophosphate + NADP+ <=> 4-Phospho-L-aspartate + NADPH + H+ (R02291, EC 1.2.1.11). Catalysed by aspartate-semialdehyde dehydrogenase: IAR37_19725.
3) L-Aspartate 4-semialdehyde <=> L-Homoserine. L-Homoserine + NAD+ <=> L-Aspartate 4-semialdehyde + NADH + H+ (R01773, EC 1.1.1.3). Catalysed by homoserine dehydrogenase: IAR37_10235. Alternatively: L-Homoserine + NADP+ <=> L-Aspartate 4-semialdehyde + NADPH + H+ (R01775, EC 1.1.1.3). Catalysed by homoserine dehydrogenase: IAR37_10235.
4) L-Homoserine => O-Phospho-L-homoserine. ATP + L-Homoserine <=> ADP + O-Phospho-L-homoserine (R01771, EC 2.7.1.39). Catalysed by homoserine kinase type II: IAR37_05635.
5) O-Phospho-L-homoserine => L-Threonine. O-Phospho-L-homoserine + H2O <=> L-Threonine + Orthophosphate (R01466, EC 4.2.3.1). Catalysed by threonine synthase: IAR37_05675.

Betaine degradation, bacteria, betaine => pyruvate (module M00975, complete in this genome)
1) Betaine => N,N-Dimethylglycine. Betaine + NADH + H+ + Oxygen <=> N,N-Dimethylglycine + NAD+ + Formaldehyde + H2O (R13016, EC 1.14.13.251). Catalysed by glycine betaine monooxygenase A: IAR37_11160; glycine betaine monooxygenase B: IAR37_11165.
2) N,N-Dimethylglycine => Sarcosine. N,N-Dimethylglycine + Tetrahydrofolate + Electron-transferring flavoprotein <=> Sarcosine + 5,10-Methylenetetrahydrofolate + Reduced electron-transferring flavoprotein (R01565, EC 1.5.8.4). Catalysed by dimethylglycine dehydrogenase: IAR37_13385.
3) Sarcosine => Glycine. Sarcosine + H2O + Oxygen <=> Glycine + Formaldehyde + Hydrogen peroxide (R00610, EC 1.5.3.1). Catalysed by sarcosine oxidase, subunit alpha: IAR37_04250; sarcosine oxidase, subunit beta: IAR37_04240; sarcosine oxidase, subunit delta: IAR37_04245; sarcosine oxidase, subunit gamma: IAR37_04255. Alternatively: Sarcosine + Tetrahydrofolate + Oxygen <=> Glycine + 5,10-Methylenetetrahydrofolate + Hydrogen peroxide (R12967, EC 1.5.3.24). Catalysed by sarcosine oxidase, subunit alpha: IAR37_04250; sarcosine oxidase, subunit beta: IAR37_04240; sarcosine oxidase, subunit delta: IAR37_04245; sarcosine oxidase, subunit gamma: IAR37_04255.
4) Glycine <=> L-Serine. 5,10-Methylenetetrahydrofolate + Glycine + H2O <=> Tetrahydrofolate + L-Serine (R00945, EC 2.1.2.1). Catalysed by glycine hydroxymethyltransferase: IAR37_06910.
5) L-Serine => Pyruvate. L-Serine <=> Pyruvate + Ammonia (R00220, EC 4.3.1.17, 4.3.1.19). Catalysed by L-serine dehydratase: IAR37_09740; threonine dehydratase: ilvA (IAR37_09125), eutB (IAR37_18895).

Ectoine degradation, ectoine => aspartate (module M00919, complete in this genome)
1) Ectoine => N(alpha)-Acetyl-L-2,4-diaminobutyrate. Ectoine + H2O <=> N(alpha)-Acetyl-L-2,4-diaminobutyrate (R09800, EC 3.5.4.44). Catalysed by ectoine hydrolase: doeA (IAR37_18905).
2) N(alpha)-Acetyl-L-2,4-diaminobutyrate => L-2,4-Diaminobutanoate. N(alpha)-Acetyl-L-2,4-diaminobutyrate + H2O <=> L-2,4-Diaminobutanoate + Acetate (R09801, EC 3.5.1.125). Catalysed by N2-acetyl-L-2,4-diaminobutanoate deacetylase: doeB (IAR37_18910).
3) L-2,4-Diaminobutanoate => L-Aspartate 4-semialdehyde. L-Glutamate + L-Aspartate 4-semialdehyde <=> 2-Oxoglutarate + L-2,4-Diaminobutanoate (R06977, EC 2.6.1.76). Catalysed by L-2,4-diaminobutyrate transaminase: IAR37_18880.
4) L-Aspartate 4-semialdehyde => L-Aspartate. L-Aspartate 4-semialdehyde + NAD+ + H2O <=> L-Aspartate + NADH + H+ (R09805, EC 1.2.1.-). Catalysed by aspartate-semialdehyde dehydrogenase: IAR37_18885.

Serine biosynthesis, glycerate-3P => serine (module M00020, complete in this genome)
1) 3-Phospho-D-glycerate <=> 3-Phosphonooxypyruvate. 3-Phospho-D-glycerate + NAD+ <=> 3-Phosphonooxypyruvate + NADH + H+ (R01513, EC 1.1.1.95). Catalysed by D-3-phosphoglycerate dehydrogenase / 2-oxoglutarate reductase: IAR37_00100, serA (IAR37_15575).
2) 3-Phosphonooxypyruvate <=> O-Phospho-L-serine. O-Phospho-L-serine + 2-Oxoglutarate <=> 3-Phosphonooxypyruvate + L-Glutamate (R04173, EC 2.6.1.52). Catalysed by phosphoserine aminotransferase: IAR37_00105.
3) O-Phospho-L-serine => L-Serine. O-Phospho-L-serine + H2O <=> L-Serine + Orthophosphate (R00582, EC 3.1.3.3). Catalysed by phosphoserine phosphatase: serB (IAR37_10785).

Betaine biosynthesis, choline => betaine (module M00555, complete in this genome)
1) Choline => Betaine aldehyde. Choline + Acceptor <=> Betaine aldehyde + Reduced acceptor (R01025, EC 1.1.99.1). Catalysed by choline dehydrogenase: betA (IAR37_05980).
2) Betaine aldehyde => Betaine. Betaine aldehyde + NAD+ + H2O <=> Betaine + NADH + 2 H+ (R02565, EC 1.2.1.8). Catalysed by betaine-aldehyde dehydrogenase: betB (IAR37_05975). Alternatively: Betaine aldehyde + NADP+ + H2O <=> Betaine + NADPH + 2 H+ (R02566, EC 1.2.1.8). Catalysed by betaine-aldehyde dehydrogenase: betB.

Glycine cleavage system (module M00621, complete in this genome)
1) Glycine + Lipoylprotein <=> [Protein]-S8-aminomethyldihydrolipoyllysine + CO2 (R03425, EC 1.4.4.2). Catalysed by glycine cleavage system P protein (glycine dehydrogenase): gcvP (IAR37_17005).
2) [Protein]-S8-aminomethyldihydrolipoyllysine + Tetrahydrofolate <=> Dihydrolipoylprotein + 5,10-Methylenetetrahydrofolate + Ammonia (R04125, EC 2.1.2.10). Catalysed by glycine cleavage system T protein (aminomethyltransferase): gcvT (IAR37_16995).
3) Dihydrolipoylprotein => Lipoylprotein. Dihydrolipoylprotein + NAD+ <=> Lipoylprotein + NADH + H+ (R03815, EC 1.8.1.4). Catalysed by dihydrolipoyl dehydrogenase: IAR37_01510, lpdA (IAR37_09500), lpdA (IAR37_18490).
4) From the substrate of step 2: Glycine + Tetrahydrofolate => Ammonia + 5,10-Methylenetetrahydrofolate. Glycine + Tetrahydrofolate + NAD+ <=> 5,10-Methylenetetrahydrofolate + Ammonia + CO2 + NADH + H+ (R01221, EC 1.4.1.27). Catalysed by glycine cleavage system P protein (glycine dehydrogenase): gcvP; dihydrolipoyl dehydrogenase: IAR37_01510, lpdA; glycine cleavage system T protein (aminomethyltransferase): gcvT; glycine cleavage system H protein: gcvH (IAR37_17000).

Further reactions
5-Hydroxyectoine <=> (2S,3S)-2-Acetamido-3-hydroxy-4-aminobutyrate. 5-Hydroxyectoine + H2O <=> (2S,3S)-2-Acetamido-3-hydroxy-4-aminobutyrate (R13638, EC 3.5.4.44). Catalysed by ectoine hydrolase: doeA.
(2S,3S)-2-Acetamido-3-hydroxy-4-aminobutyrate => 4-Amino-L-allothreonine. (2S,3S)-2-Acetamido-3-hydroxy-4-aminobutyrate + H2O <=> 4-Amino-L-allothreonine + Acetate (R13639, EC 3.5.1.125). Catalysed by N2-acetyl-L-2,4-diaminobutanoate deacetylase: doeB.
L-Threonine <=> Glycine. L-Threonine <=> Glycine + Acetaldehyde (R00751, EC 4.1.2.48). Catalysed by threonine aldolase: IAR37_14535.
Glycine => 5-Aminolevulinate. Succinyl-CoA + Glycine <=> 5-Aminolevulinate + CoA + CO2 (R00830, EC 2.3.1.37). Catalysed by 5-aminolevulinate synthase: hemA (IAR37_04750).
Glycine <=> L-Allothreonine. L-Allothreonine <=> Glycine + Acetaldehyde (R06171, EC 4.1.2.48). Catalysed by threonine aldolase: IAR37_14535.
L-Threonine => 2-Oxobutanoate. L-Threonine <=> 2-Oxobutanoate + Ammonia (R00996, EC 4.3.1.19). Catalysed by threonine dehydratase: ilvA, eutB.
L-Serine <=> D-Serine (R00589, EC 5.1.1.10). Catalysed by amino-acid racemase: IAR37_05440.
L-Serine => Phosphatidylserine. CDP-diacylglycerol + L-Serine <=> CMP + Phosphatidylserine (R01800, EC 2.7.8.8). Catalysed by CDP-diacylglycerol---serine O-phosphatidyltransferase: pssA (IAR37_05475).
L-Serine => L-Tryptophan. L-Serine + Indoleglycerol phosphate <=> L-Tryptophan + D-Glyceraldehyde 3-phosphate + H2O (R02722, EC 4.2.1.20). Catalysed by tryptophan synthase alpha chain: IAR37_02205; tryptophan synthase beta chain: trpB (IAR37_02215).
D-Glycerate => 2-Phospho-D-glycerate. D-Glycerate + ATP <=> 2-Phospho-D-glycerate + ADP (R08572, EC 2.7.1.165). Catalysed by glycerate 2-kinase: IAR37_05000.
2-Phospho-D-glycerate <=> 3-Phospho-D-glycerate (R01518, EC 5.4.2.11). Catalysed by 2,3-bisphosphoglycerate-dependent phosphoglycerate mutase: IAR37_12770.

Other genes on the map
IAR37_02735: glyoxylate/hydroxypyruvate reductase
IAR37_21545: glyoxylate/hydroxypyruvate reductase

Modules complete in this genome
Serine biosynthesis, glycerate-3P => serine (M00020)
Threonine biosynthesis, aspartate => homoserine => threonine (M00018)
Betaine biosynthesis, choline => betaine (M00555)
Glycine cleavage system (M00621)
Betaine degradation, bacteria, betaine => pyruvate (M00975)
Ectoine degradation, ectoine => aspartate (M00919)
